# Virion - Flavivirus and Alphavirus - Callithrix jacchus (white-tufted-ear marmoset)
KEGG pathway cjc03264
Organism: Callithrix jacchus (white-tufted-ear marmoset) (Eukaryotes > Animals > Mammals > Primates)
Derived from the reference map by orthology, which does not show that the pathway is active here.
Class: Genetic Information Processing > Information processing in viruses

[Genes]
- TYRO3 (100403101): tyrosine-protein kinase receptor TYRO3 isoform X1 [K05116; EC 2.7.10.1]
- CD209 (100386005): CD209 antigen-like protein 2-like [K06563]
- CD209 (100410070): CD209 antigen [K06563]
- PHB1 (100392673): prohibitin 1 [K17080]
- 103793021: prohibitin 1 [K17080]
- HAVCR1 (103787446): hepatitis A virus cellular receptor 1 [K20413]
- MXRA8 (100410468): matrix remodeling-associated protein 8 isoform X1 [K24402]
